Receptor: MC2R
Organism: Pan troglodytes

Ligands in cell-cell communication lists:
- ASIP (Agouti-signaling protein): listed by ConnectomeDB2025; inferred from the human pair; PMID 9058374
- POMC: listed by ConnectomeDB2025; inferred from the human pair; PMID 12213892